L-ascorbate biosynthesis in Chlorella variabilis

Class: Cofactor biosynthesis. Proteins placed by automatic annotation (unreviewed entries).

Other members. Genes: CHLNCDRAFT_138071 (E1Z569), CHLNCDRAFT_28225 (E1ZSA7)
